One subsystem of Path2Models BMID000000140574, a genome-scale metabolic model of Acidovorax sp. (strain JS42): 44 reactions and 56 genes.
The model assigns no subsystems; reactions are grouped by the KEGG pathway of their KEGG reaction, so a group may be only a fragment of its pathway. Arrows are two-way because the pipeline did not curate directions.

- H2O + heme b + Farnesyl diphosphate <=> diphosphate(3-) + ferroheme o in the intracellular. protoheme IX farnesyltransferase (EC 2.5.1.-), encoded by Ajs_3527 or MetaCyc_GHWE_3572_MONOMER. KEGG R07411.
- ferroheme o <=> heme a in the intracellular. R07412, encoded by Ajs_3528. KEGG R07412.
- ATP + L-glutamate + tRNA(Glu) <=> diphosphate(3-) + AMP + L-glutamyl-tRNA(Glu) in the intracellular. L-glutamate:tRNA(Glu) ligase (AMP-forming) (EC 6.1.1.17, 6.1.1.24), encoded by Ajs_2734 or MetaCyc_GHWE_2774_MONOMER or MetaCyc_GHWE_2007_MONOMER. KEGG R05578.
- H(+) + NADPH + L-glutamyl-tRNA(Glu) <=> (S)-4-amino-5-oxopentanoic acid zwitterion + NADP(+) + tRNA(Glu) in the intracellular. L-glutamate-semialdehyde: NADP+ oxidoreductase(L-glutamyl-tRNA(Glu)-forming) (EC 1.2.1.70), encoded by Ajs_0852 or MetaCyc_GHWE_856_MONOMER. KEGG R04109.
- 5-aminolevulinate <=> (S)-4-amino-5-oxopentanoic acid zwitterion in the intracellular. (S)-4-Amino-5-oxopentanoate 4,5-aminomutase (EC 5.4.3.8), encoded by Ajs_3581 or MetaCyc_GHWE_3627_MONOMER. KEGG R02272.
- H2O + NADP(+) + 131-hydroxy-magnesium-protoporphyrin IX 13-monomethyl ester <=> H(+) + dioxygen + NADPH + magnesium-protoporphyrin IX 13-monomethyl ester in the intracellular. magnesium-protoporphyrin-IX 13-monomethyl ester,NADPH:oxygen oxidoreductase (hydroxylating) (EC 1.14.13.81), no gene assigned. KEGG R06265.
- S-adenosyl-L-homocysteine + magnesium-protoporphyrin IX 13-monomethyl ester <=> S-adenosyl-L-methionine + Mg-protoporphyrin in the intracellular. S-adenosyl-L-methionine:magnesium-protoporphyrin-IX O-methyltransferase (EC 2.1.1.11), no gene assigned. KEGG R04237.
- 2 CO(2) + 2 5'-deoxyadenosine + protoporphyrinogen(2-) + 2 L-methionine zwitterion <=> 2 S-adenosyl-L-methionine + coproporphyrinogen III(4-) in the intracellular. coproporphyrinogen-III:S-adenosyl-L-methionine oxidoreductase(decarboxylating) (EC 1.3.99.22), encoded by Ajs_0921 or Ajs_1092 or Ajs_1900 or MetaCyc_GHWE_926_MONOMER or MetaCyc_GHWE_1099_MONOMER. KEGG R06895.
- H(+) + 2 S-adenosyl-L-homocysteine + dihydrosirohydrochlorin <=> 2 S-adenosyl-L-methionine + uroporphyrinogen III(8-) in the intracellular. S-adenosyl-L-methionine:uroporphyrin-III C-methyltransferase (EC 2.1.1.107), encoded by Ajs_1913 or Ajs_2843 or Ajs_2892. KEGG R03194.
- H(+) + precorrin-5(8-) + S-adenosyl-L-homocysteine <=> precorrin-4(8-) + S-adenosyl-L-methionine in the intracellular. S-adenosyl-L-methionine:precorrin-4 C11 methyltransferase (EC 2.1.1.133), encoded by MetaCyc_GHWE_2885_MONOMER. KEGG R05181.
- 4 H(+) + uroporphyrinogen III(8-) <=> 4 CO(2) + coproporphyrinogen III(4-) in the intracellular. Uroporphyrinogen-III carboxy-lyase (EC 4.1.1.37), encoded by Ajs_3861 or MetaCyc_GHWE_3914_MONOMER. KEGG R03197.
- 2 H(+) + dioxygen + coproporphyrinogen III(4-) <=> 2 CO(2) + 2 H2O + protoporphyrinogen(2-) in the intracellular. Coproporphyrinogen:oxygen oxidoreductase(decarboxylating) (EC 1.3.3.3), encoded by Ajs_1900 or Ajs_0921 or Ajs_1092 or MetaCyc_GHWE_1099_MONOMER or MetaCyc_GHWE_1924_MONOMER. KEGG R03220.
- 4 H(+) + uroporphyrinogen I <=> 4 CO(2) + coproporphyrinogen I in the intracellular. Uroporphyrinogen I carboxy-lyase (EC 4.1.1.37), encoded by Ajs_3861 or MetaCyc_GHWE_3914_MONOMER. KEGG R04972.
- 3 hydrogen peroxide + Protoporphyrin <=> protoporphyrinogen(2-) + 3 dioxygen in the intracellular. protoporphyrinogen-IX:oxygen oxidoreductase (EC 1.3.3.4), no gene assigned. KEGG R03222.
- 2 H2O + NADP(+) + 131-oxo-magnesium-protoporphyrin IX 13-monomethyl ester <=> H(+) + dioxygen + NADPH + 131-hydroxy-magnesium-protoporphyrin IX 13-monomethyl ester in the intracellular. magnesium-protoporphyrin-IX 13-monomethyl ester,NADPH:oxygen oxidoreductase (hydroxylating) (EC 1.14.13.81), no gene assigned. KEGG R06266.
- 2 H2O + NADP(+) + divinyl protochlorophyllide a <=> H(+) + dioxygen + NADPH + 131-oxo-magnesium-protoporphyrin IX 13-monomethyl ester in the intracellular. magnesium-protoporphyrin-IX 13-monomethyl ester,NADPH:oxygen oxidoreductase (hydroxylating) (EC 1.14.13.81), no gene assigned. KEGG R06267.
- H2O + uroporphyrinogen III(8-) <=> preuroporphyrinogen(8-) in the intracellular. Hydroxymethylbilane hydro-lyase(cyclizing) (EC 4.2.1.75), encoded by Ajs_2891. KEGG R03165.
- H2O + 4 porphobilinogen(1-) <=> 4 NH4(+) + preuroporphyrinogen(8-) in the intracellular. porphobilinogen:(4-[2-carboxyethyl]-3-[carboxymethyl]pyrrol-2-yl)methyltransferase (hydrolysing) (EC 2.5.1.61, 4.2.1.24, 4.3.1.8), encoded by Ajs_2890. KEGG R00084.
- H2O + ATP + Mg(2+) + Protoporphyrin <=> 3 H(+) + ADP + phosphate + Mg-protoporphyrin in the intracellular. Magnesium-protoporphyrin IX chelatase (EC 6.6.1.1), encoded by MetaCyc_GHWE_161_MONOMER. KEGG R03877.
- H(+) + NADPH + monovinyl protochlorophyllide a <=> NADP(+) + chlorophyllide a in the intracellular. Chlorophyllide-a:NADP+ 7,8-oxidoreductase (EC 1.3.1.33), no gene assigned. KEGG R03845.
- reduced ferredoxin + 2 ATP + chlorophyllide a <=> oxidized ferredoxin + 2 ADP + 2 phosphate + monovinyl protochlorophyllide a in the intracellular. ATP-dependent ferredoxin:protochlorophyllide-a 7,8-oxidoreductase (EC 1.3.7.7), no gene assigned. KEGG R06282.
- H(+) + NADPH + divinyl protochlorophyllide a <=> NADP(+) + monovinyl protochlorophyllide a in the intracellular. chlorophyllide-a:NADP+ oxidoreductase (EC 1.3.1.33, 1.3.1.75), no gene assigned. KEGG R06896.
- H(+) + GTP + adenosylcobinamide phosphate(1-) <=> diphosphate(3-) + adenosylcobinamide-GDP in the intracellular. R05222 (EC 2.7.7.62), encoded by Ajs_1098 or MetaCyc_GHWE_1105_MONOMER. KEGG R05222.
- H(+) + GMP(3-) + adenosylcobalamin <=> adenosylcobinamide-GDP + alpha-ribazole in the intracellular. R05223 (EC 2.7.8.26), encoded by Ajs_0678 or MetaCyc_GHWE_680_MONOMER. KEGG R05223.
- alpha-ribazole + phosphate <=> alpha-ribazole 5'-phosphate(2-) + H2O in the intracellular. R04594 (EC 3.1.3.73), encoded by Ajs_0677 or MetaCyc_GHWE_493_MONOMER. KEGG R04594.
- H(+) + alpha-ribazole 5'-phosphate(2-) + nicotinate <=> 5,6-dimethylbenzimidazole + nicotinate beta-D-ribonucleotide in the intracellular. Nicotinate-nucleotide:dimethylbenzimidazole phospho-D-ribosyltransferase (EC 2.4.2.21), encoded by Ajs_3176 or MetaCyc_GHWE_3219_MONOMER. KEGG R04148.
- 2 H(+) + heme b <=> Fe(2+) + Protoporphyrin in the intracellular. protoheme ferro-lyase (protoporphyrin-forming) (EC 4.99.1.1), encoded by Ajs_1652 or MetaCyc_GHWE_1673_MONOMER. KEGG R00310.
- H(+) + 2 H(+) + siroheme <=> Fe(2+) + sirohydrochlorin in the intracellular. S-Adenosyl-L-methionine:uroporphyrin-III C-methyltransferase (EC 4.99.1.4), encoded by Ajs_1913. KEGG R02864.
- H(+) + NADH(2-) + sirohydrochlorin <=> NAD(+) + dihydrosirohydrochlorin in the intracellular. S-Adenosyl-L-methionine:uroporphyrin-III C-methyltransferase (EC 1.3.1.76, 2.1.1.107), encoded by Ajs_1913. KEGG R03947.
- H(+) + cobalt-sirohydrochlorin <=> Co(2+) + sirohydrochlorin in the intracellular. sirohydrochlorin cobalt-lyase (EC 4.99.1.3), encoded by Ajs_1918. KEGG R05807.
- H2O + ATP + Co(2+) + hydrogenobyrinate a,c-diamide <=> 3 H(+) + ADP + phosphate + cob(II)yrinic acid a,c diamide(4-) in the intracellular. hydrogenobyrinic-acid-a,c-diamide:cobalt cobalt-ligase (ADP-forming) (EC 6.6.1.2), no gene assigned. KEGG R05227.
- 2 H(+) + 2 ADP + 2 L-glutamate + 2 phosphate + cob(II)yrinic acid a,c diamide(4-) <=> cob(II)yrinate(6-) + 2 H2O + 2 ATP + 2 L-glutamine zwitterion in the intracellular. cobyrinate:L-glutamine amido-ligase (ADP-forming) (EC 6.3.5.11), encoded by Ajs_1097. KEGG R05815.
- 2 H2O + 2 ATP + 2 L-glutamine zwitterion + hydrogenobyrinate <=> 2 H(+) + 2 ADP + 2 L-glutamate + 2 phosphate + hydrogenobyrinate a,c-diamide in the intracellular. R05224 (EC 6.3.5.9), encoded by Ajs_1097 or MetaCyc_GHWE_4369_MONOMER or MetaCyc_GHWE_4288_MONOMER or MetaCyc_GHWE_1334_MONOMER or MetaCyc_GHWE_1470_MONOMER or MetaCyc_GHWE_2692_MONOMER or MetaCyc_GHWE_2974_MONOMER or MetaCyc_GHWE_3588_MONOMER or MetaCyc_GHWE_1104_MONOMER. KEGG R05224.
- 4 H(+) + 4 ADP + adenosylcobyrate + 4 L-glutamate + 4 phosphate <=> adenosylcob(III)yrinate a,c-diamide + 4 H2O + 4 ATP + 4 L-glutamine zwitterion in the intracellular. R05225 (EC 6.3.5.10), encoded by Ajs_3178 or MetaCyc_GHWE_3221_MONOMER. KEGG R05225.
- H(+) + ATP + Cob(I)yrinate a,c diamide <=> adenosylcob(III)yrinate a,c-diamide + triphosphate(4-) in the intracellular. ATP:cob(I)yrinic acid-a,c-diamide Cobeta-adenosyltransferase (EC 2.5.1.17), encoded by Ajs_0043 or Ajs_1102. KEGG R05220.
- H(+) + cob(I)inamide + ATP <=> triphosphate(4-) + adenosylcobinamide in the intracellular. ATP:cobinamide Cobeta-adenosyltransferase (EC 2.5.1.17), encoded by Ajs_0043 or Ajs_1102 or MetaCyc_GHWE_43_MONOMER or MetaCyc_GHWE_1109_MONOMER. KEGG R07268.
- H(+) + ADP + adenosylcobinamide phosphate(1-) <=> ATP + adenosylcobinamide in the intracellular. R05221 (EC 2.7.1.156), encoded by Ajs_1098 or MetaCyc_GHWE_1105_MONOMER. KEGG R05221.
- H(+) + GTP + adenosylcobinamide <=> H(+) + GDP(2-) + adenosylcobinamide phosphate(1-) in the intracellular. R06558 (EC 2.7.1.156), encoded by Ajs_1098. KEGG R06558.
- H(+) + ADP + adenosylcobinamide phosphate(1-) + phosphate <=> (R)-1-ammoniopropan-2-yl phosphate(1-) + ATP + adenosylcobyrate in the intracellular. adenosylcobyric acid:(R)-1-aminopropan-2-yl phosphate ligase (EC 6.3.1.10), encoded by Ajs_3180 or Ajs_3350 or MetaCyc_GHWE_3223_MONOMER. KEGG R06529.
- H(+) + adenosylcobinamide + ADP + phosphate <=> (2R)-2-hydroxypropylammonium + ATP + adenosylcobyrate in the intracellular. adenosylcobyric acid:(R)-1-aminopropan-2-ol ligase (ADP-forming) (EC 6.3.1.10), encoded by Ajs_3180 or Ajs_3350. KEGG R07302.
- H2O + adenosylcobinamide <=> (2R)-2-hydroxypropylammonium + adenosylcobyrate in the intracellular. adenosylcobinamide amidohydrolase (EC 3.5.1.90), encoded by Ajs_3180 or Ajs_3350. KEGG R05226.
- H(+) + ATP + cob(I)alamin <=> triphosphate(4-) + adenosylcobalamin in the intracellular. ATP:cob(I)alamin Co-beta-adenosyltransferase (EC 2.5.1.17), encoded by MetaCyc_GHWE_43_MONOMER or MetaCyc_GHWE_1109_MONOMER. KEGG R01492.
- H(+) + 2 H2O + porphobilinogen(1-) <=> 2 5-aminolevulinate in the intracellular. 5-aminolevulinate hydro-lyase (adding 5-aminolevulinate and cyclizing; porphobilinogen-forming) (EC 4.2.1.24), encoded by Ajs_0266 or MetaCyc_GHWE_266_MONOMER. KEGG R00036.
- H(+) + precorrin-8X(7-) <=> hydrogenobyrinate in the intracellular. Precorrin 8X 11,12-methylmutase (EC 5.4.1.2), no gene assigned. KEGG R05177.

Subsystem: Porphyrin and chlorophyll metabolism